Nucleotide Salvage Pathway in Aliiroseovarius crassostreae CV919 312
Subsystem of EMBL GEMs Aliiroseovarius crassostreae CV919 312, a genome-scale metabolic model of Aliiroseovarius crassostreae CV919 312. It holds 86 reactions and 51 genes.
The model file names no subsystems; reactions are grouped by the subsystem or pathway that their identifiers have in BiGG, VMH, KEGG or MetaCyc, so a group may be only a fragment of its pathway.

- AMP + ATP ⇌ 2 ADP in the cytosol. Adenylate kinase (EC 2.7.4.3), encoded by WP_055187956.1 or WP_055192892.1.
- AMP + GTP ⇌ ADP + GDP in the cytosol. Adentylate kinase (GTP) (EC 2.7.4.4), encoded by WP_055187956.1 or WP_055192892.1.
- ATP → CAMP + Diphosphate in the cytosol. Adenylate cyclase (EC 4.6.1.1), encoded by WP_055189747.1.
- CAMP + H2O → AMP + H+ in the cytosol. 3',5'-cyclic-nucleotide phosphodiesterase (EC 3.1.4.53), encoded by WP_055188974.1.
- AMP + H2O → Adenine + Alpha-D-Ribose 5-phosphate in the cytosol. AMP nucleosidase (EC 3.2.2.4), encoded by WP_055187273.1.
- Adenine + H+ + H2O → Hypoxanthine + Ammonium in the cytosol. Adenine deaminase (EC 3.5.4.2), encoded by WP_055187485.1.
- H2O + Hypoxanthine + NAD+ → H+ + NADH + Xanthine in the cytosol. Hypoxanthine dehydrogenase (EC 1.17.1.4), encoded by WP_055189582.1 or (WP_055188218.1 and WP_055188220.1).
- Phosphate + Xanthosine ⇌ Alpha-D-Ribose 1-phosphate + Xanthine in the cytosol. Purine-nucleoside phosphorylase (Xanthosine) (EC 2.4.2.1), encoded by WP_055190038.1 or deoD.
- Adenosine + Phosphate ⇌ Adenine + Alpha-D-Ribose 1-phosphate in the cytosol. Purine-nucleoside phosphorylase (Adenosine) (EC 2.4.2.1), encoded by WP_055190038.1 or deoD.
- Adenine + 5-Phospho-alpha-D-ribose 1-diphosphate → AMP + Diphosphate in the cytosol. Adenine phosphoribosyltransferase (EC 2.4.2.8), encoded by K3J57_RS09600.
- Deoxyadenosine + Phosphate ⇌ 2-Deoxy-D-ribose 1-phosphate + Adenine in the cytosol. Purine-nucleoside phosphorylase (Deoxyadenosine) (EC 2.4.2.1), encoded by WP_055190038.1 or deoD.
- Deoxyuridine + Phosphate ⇌ 2-Deoxy-D-ribose 1-phosphate + Uracil in the cytosol. Deoxyuridine phosphorylase (EC 2.4.2.4), encoded by WP_055190038.1 or deoD or WP_055192749.1.
- Deoxyguanosine + Phosphate ⇌ 2-Deoxy-D-ribose 1-phosphate + Guanine in the cytosol. Purine-nucleoside phosphorylase (Deoxyguanosine) (EC 2.4.2.4), encoded by WP_055190038.1 or deoD.
- Deoxyinosine + Phosphate ⇌ 2-Deoxy-D-ribose 1-phosphate + Hypoxanthine in the cytosol. Purine-nucleoside phosphorylase (Deoxyinosine) (EC 2.4.2.4), encoded by WP_055190038.1 or deoD.
- Phosphate + Thymidine ⇌ 2-Deoxy-D-ribose 1-phosphate + Thymine in the cytosol. Thymidine phosphorylase (EC 2.4.2.4), encoded by WP_055192749.1.
- Hypoxanthine + 5-Phospho-alpha-D-ribose 1-diphosphate → IMP + Diphosphate in the cytosol. Hypoxanthine phosphoribosyltransferase (Hypoxanthine) (EC 2.4.2.8), encoded by WP_055192293.1 or WP_055192551.1.
- Inosine + Phosphate ⇌ Hypoxanthine + Alpha-D-Ribose 1-phosphate in the cytosol. Purine-nucleoside phosphorylase (Inosine) (EC 2.4.2.15), encoded by WP_055190038.1 or deoD.
- Guanosine + Phosphate ⇌ Guanine + Alpha-D-Ribose 1-phosphate in the cytosol. Purine-nucleoside phosphorylase (Guanosine) (EC 2.4.2.15), encoded by WP_055190038.1 or deoD.
- Guanine + H+ + H2O → Ammonium + Xanthine in the cytosol. Guanine deaminase (EC 3.5.4.3), encoded by WP_055188152.1.
- H2O + NAD+ + Xanthine → H+ + NADH + Urate in the cytosol. Xanthine dehydrogenase (EC 1.17.1.4), encoded by WP_055187745.1 or WP_055189582.1 or (WP_055188218.1 and WP_055188220.1).
- 5-Phospho-alpha-D-ribose 1-diphosphate + Xanthine → Diphosphate + Xanthosine 5'-phosphate in the cytosol. Xanthine phosphoribosyltransferase (EC 2.4.2.8), encoded by WP_055192551.1.
- H2O + Xanthosine 5'-phosphate → Phosphate + Xanthosine in the cytosol. 5'-nucleotidase (XMP) (EC 3.1.3.5), encoded by WP_055187463.1.
- H2O + Xanthosine → D-Ribose + Xanthine in the cytosol. Xanthosine hydrolase (EC 3.2.2.1), encoded by WP_055189203.1.
- Guanine + 5-Phospho-alpha-D-ribose 1-diphosphate → GMP + Diphosphate in the cytosol. Guanine phosphoribosyltransferase (EC 2.4.2.8), encoded by WP_055192293.1 or WP_055192551.1.
- ATP + GMP ⇌ ADP + GDP in the cytosol. Guanylate kinase (GMP:ATP) (EC 2.7.4.8), encoded by gmk.
- GMP + H2O → Guanosine + Phosphate in the cytosol. 5'-nucleotidase (GMP) (EC 3.1.3.5), encoded by WP_055187463.1.
- Phosphate + Uridine ⇌ Alpha-D-Ribose 1-phosphate + Uracil in the cytosol. Pyrimidine-nucleoside phosphorylase (uracil) (EC 2.4.2.3), no gene assigned.
- 5,6-dihydrouracil + NAD+ ⇌ H+ + NADH + Uracil in the cytosol. Dihydrouracil dehydrogenase (NAD) (EC 1.3.1.1), no gene assigned.
- 5-Phospho-alpha-D-ribose 1-diphosphate + Uracil → Diphosphate + UMP in the cytosol. Uracil phosphoribosyltransferase (EC 2.4.2.9), encoded by upp.
- H2O + UMP → Phosphate + Uridine in the cytosol. 5'-nucleotidase (UMP) (EC 3.1.3.5), encoded by WP_055187463.1 or WP_055189883.1.
- ATP + UMP ⇌ ADP + UDP in the cytosol. UMP kinase (EC 2.7.4.4), encoded by WP_055190205.1 or WP_055192091.1.
- ATP + H+ + H2O → ITP + Ammonium in the cytosol. ATP amine hydrolysis (spontaneous) (EC 3.5.4.18), spontaneous (no gene).
- AMP + ITP ⇌ ADP + IDP in the cytosol. Adentylate kinase (ITP), encoded by WP_055187956.1 or WP_055192892.1.
- H2O + ITP → H+ + IDP + Phosphate in the cytosol. Nucleoside-triphosphatase (ITP) (EC 3.6.1.5), encoded by WP_055187464.1.
- H2O + ITP → H+ + IMP + Diphosphate in the cytosol. Nucleoside triphosphate pyrophosphorylase (itp) (EC 3.6.1.8), encoded by WP_055192908.1.
- ATP + CMP ⇌ ADP + CDP in the cytosol. Cytidylate kinase (CMP) (EC 2.7.4.25), encoded by WP_055190205.1.
- ATP + CDP ⇌ ADP + CTP in the cytosol. Nucleoside-diphosphate kinase (ATP:CDP) (EC 2.7.4.6), encoded by WP_055187956.1 or ndk.
- CTP + H2O → CDP + H+ + Phosphate in the cytosol. Nucleoside-triphosphatase (CTP) (EC 3.6.1.5), encoded by WP_055187464.1.
- CDP + Reduced thioredoxin → DCDP + H2O + Oxidized thioredoxin in the cytosol. Ribonucleoside-diphosphate reductase (CDP) (EC 1.17.4.1), encoded by WP_055188386.1 or WP_055190904.1 or WP_055191225.1 or WP_055192547.1.
- ATP + DCMP ⇌ ADP + DCDP in the cytosol. Cytidylate kinase (dCMP) (EC 2.7.4.25), encoded by WP_055190205.1.
- ATP + DCDP ⇌ ADP + DCTP in the cytosol. Nucleoside-diphosphate kinase (ATP:dCDP) (EC 2.7.4.6), encoded by WP_055187956.1 or ndk.
- DCTP + H2O → DCMP + H+ + Diphosphate in the cytosol. Nucleoside triphosphate pyrophosphorylase (dctp) (EC 3.6.1.65), encoded by mutT or WP_055191802.1 or WP_055191804.1.
- DCMP + H2O → Deoxycytidine + Phosphate in the cytosol. 5'-nucleotidase (dCMP) (EC 3.1.3.89), encoded by WP_055187463.1.
- Deoxycytidine + H+ + H2O → Deoxyuridine + Ammonium in the cytosol. Deoxycytidine deaminase (EC 3.5.4.5), encoded by WP_055189081.1.
- ATP + Deoxyuridine → ADP + DUMP + H+ in the cytosol. Deoxyuridine kinase (ATP:Deoxyuridine) (EC 2.7.1.21), encoded by WP_055188980.1.
- DUMP + H2O → Deoxyuridine + Phosphate in the cytosol. 5'-nucleotidase (dUMP) (EC 3.1.3.89), encoded by WP_055187463.1.
- DUMP + 5,10-Methylenetetrahydrofolate → 7,8-Dihydrofolate + DTMP in the cytosol. Thymidylate synthase (EC 2.1.1.45), encoded by WP_055187538.1.
- ATP + DTMP ⇌ ADP + DTDP in the cytosol. DTMP kinase (EC 2.7.4.9), encoded by WP_055192079.1.
- ATP + DTDP ⇌ ADP + DTTP in the cytosol. Nucleoside-diphosphate kinase (ATP:dTDP) (EC 2.7.4.6), encoded by WP_055187956.1 or ndk.
- DTTP + H2O → DTMP + H+ + Diphosphate in the cytosol. Nucleoside triphosphate pyrophosphorylase (dttp) (EC 3.6.1.19), encoded by WP_055191804.1.
- DTMP + H2O → Phosphate + Thymidine in the cytosol. 5'-nucleotidase (dTMP) (EC 3.1.3.89), encoded by WP_055187463.1.
- ATP + Thymidine → ADP + DTMP + H+ in the cytosol. Thymidine kinase (ATP:thymidine) (EC 2.7.1.21), encoded by WP_055188980.1.
- ATP + DUMP ⇌ ADP + DUDP in the cytosol. Uridylate kinase (dUMP) (EC 2.7.4.9), encoded by WP_055190205.1 or WP_055192091.1.
- ATP + DUDP ⇌ ADP + DUTP in the cytosol. Nucleoside-diphosphate kinase (ATP:dUDP) (EC 2.7.4.6), encoded by WP_055187956.1 or ndk.
- DUTP + H2O → DUMP + H+ + Diphosphate in the cytosol. DUTP diphosphatase (EC 3.6.1.23), encoded by WP_055188254.1.
- CTP + H2O → CMP + H+ + Diphosphate in the cytosol. Nucleoside triphosphate pyrophosphorylase (ctp) (EC 3.6.1.8), encoded by mutT or WP_055191802.1 or WP_055191804.1.
- 2 GTP → 2 Diphosphate + Cyclic diguanosine monophosphate in the cytosol. Diguanylate cyclase, encoded by WP_055188974.1 or WP_055192165.1 or WP_055192167.1 or WP_055192571.1 or WP_055192823.1 or WP_055192923.1 or WP_082392611.1.
- GTP + H+ + H2O → Ammonium + XTP in the cytosol. GTP amine hydrolysis (spontaneous), spontaneous (no gene).
- H2O + XTP → H+ + Diphosphate + Xanthosine 5'-phosphate in the cytosol. Nucleoside triphosphate pyrophosphorylase (xtp) (EC 3.6.1.66), encoded by WP_055192908.1.
- H2O + 5-Phosphoguanylyl(3->5)guanosine → 2 GMP + H+ in the cytosol. Linear diguanylate phosphodiesterase, no gene assigned.
- ATP + GDP ⇌ ADP + GTP in the cytosol. Nucleoside-diphosphate kinase (ATP:GDP) (EC 2.7.4.6), encoded by WP_055187956.1 or ndk.
- ATP + UDP ⇌ ADP + UTP in the cytosol. Nucleoside-diphosphate kinase (ATP:UDP) (EC 2.7.4.6), encoded by WP_055187956.1 or ndk.
- H2O + UTP → H+ + Diphosphate + UMP in the cytosol. Nucleoside triphosphate pyrophosphorylase (utp) (EC 3.6.1.8), encoded by WP_055191804.1.
- ATP + H+ + Nicotinate D-ribonucleotide ⇌ Deamino-NAD+ + Diphosphate in the cytosol. Nicotinate-nucleotide adenylyltransferase (EC 2.7.7.18), encoded by WP_074963667.1.
- CMP + H2O → Cytidine + Phosphate in the cytosol. 5'-nucleotidase (CMP) (EC 3.1.3.91), encoded by WP_055187463.1 or WP_055189883.1.
- Cytidine + H+ + H2O → Ammonium + Uridine in the cytosol. Cytidine deaminase (EC 3.5.4.5), encoded by WP_055189081.1.
- AMP + H2O → Adenosine + Phosphate in the cytosol. 5'-nucleotidase (AMP) (EC 3.1.3.5), encoded by WP_055187463.1.
- Adenosine + H+ + H2O → Inosine + Ammonium in the cytosol. Adenosine deaminase (EC 3.5.4.4), encoded by WP_055188824.1.
- H2O + Inosine → Hypoxanthine + D-Ribose in the cytosol. Inosine hydrolase (EC 3.2.2.8), encoded by WP_055189203.1.
- Adenosine + ATP → ADP + AMP + H+ in the cytosol. Adenosine kinase (EC 2.7.1.74), encoded by WP_055187956.1 or WP_055192892.1.
- GTP + H2O → GDP + H+ + Phosphate in the cytosol. Nucleoside-triphosphatase (GTP) (EC 3.6.5.6), encoded by WP_055187464.1.
- GTP + H2O → GMP + H+ + Diphosphate in the cytosol. Nucleoside triphosphate pyrophosphorylase (gtp) (EC 3.6.1.8), encoded by mutT or WP_055191804.1.
- ATP + H2O → AMP + H+ + Diphosphate in the cytosol. Nucleoside triphosphate pyrophosphorylase (atp) (EC 3.6.1.8), encoded by WP_055191804.1.
- ADP + Reduced thioredoxin → DADP + H2O + Oxidized thioredoxin in the cytosol. Ribonucleoside-diphosphate reductase (ADP) (EC 1.17.4.1), encoded by WP_055188386.1 or WP_055190904.1 or WP_055191225.1 or WP_055192547.1.
- ATP + DAMP ⇌ ADP + DADP in the cytosol. Deoxyadenylate kinase (EC 2.7.4.3), encoded by WP_055187956.1 or WP_055192892.1 or WP_055192926.1.
- ATP + DADP ⇌ ADP + DATP in the cytosol. Nucleoside-diphosphate kinase (ATP:dADP) (EC 2.7.4.6), encoded by WP_055187956.1 or ndk.
- DATP + H2O → DAMP + H+ + Diphosphate in the cytosol. Nucleoside triphosphate pyrophosphorylase (datp) (EC 3.6.1.19), encoded by WP_055187765.1 or WP_055191804.1.
- DAMP + H2O → Deoxyadenosine + Phosphate in the cytosol. 5'-nucleotidase (dAMP) (EC 3.1.3.89), encoded by WP_055187463.1.
- Deoxyadenosine + H+ + H2O → Deoxyinosine + Ammonium in the cytosol. Deoxyadenosine deaminase (EC 3.5.4.4), encoded by WP_055188824.1.
- GDP + Reduced thioredoxin → DGDP + H2O + Oxidized thioredoxin in the cytosol. Ribonucleoside-diphosphate reductase (GDP) (EC 1.17.4.1), encoded by WP_055188386.1 or WP_055190904.1 or WP_055191225.1 or WP_055192547.1.
- ATP + DGMP ⇌ ADP + DGDP in the cytosol. Deoxyguanylate kinase (dGMP:ATP) (EC 2.7.4.8), encoded by gmk.
- ATP + DGDP ⇌ ADP + DGTP in the cytosol. Nucleoside-diphosphate kinase (ATP:dGDP) (EC 2.7.4.6), encoded by WP_055187956.1 or ndk.
- DGTP + H2O → DGMP + H+ + Diphosphate in the cytosol. Nucleoside triphosphate pyrophosphorylase (dgtp) (EC 3.6.1.19), encoded by mutT or WP_055191804.1.
- DGMP + H2O → Deoxyguanosine + Phosphate in the cytosol. 5'-nucleotidase (dGMP) (EC 3.1.3.89), encoded by WP_055187463.1.
- DGTP + H2O → Deoxyguanosine + Inorganic triphosphate in the cytosol. Nucleoside triphosphate tripolyhydrolase (EC 3.1.5.1), encoded by WP_055189197.1 or WP_055192719.1.
- Reduced thioredoxin + UDP → DUDP + H2O + Oxidized thioredoxin in the cytosol. Ribonucleoside-diphosphate reductase (UDP) (EC 1.17.4.1), encoded by WP_055188386.1 or WP_055190904.1 or WP_055191225.1 or WP_055192547.1.